Organism: Actinomycetospora cinnamomea. Proteins placed by automatic annotation (unreviewed entries).

Sub-pathway: UDP-N-acetyl-alpha-D-glucosamine from N-acetyl-alpha-D-glucosamine 1-phosphate
Step 1 of 1: UDP-N-acetylglucosamine diphosphorylase (EC 2.7.7.23); glucosamine-1-phosphate N-acetyltransferase (EC 2.3.1.157). Genes: glmU (C8D89_110127, A0A2U1F727)
  N-acetyl-alpha-D-glucosamine 1-phosphate + UTP + H(+) = UDP-N-acetyl-alpha-D-glucosamine + diphosphate [RHEA:13509]
  alpha-D-glucosamine 1-phosphate + acetyl-CoA = N-acetyl-alpha-D-glucosamine 1-phosphate + CoA + H(+) [RHEA:13725]

Pathway: UDP-N-acetyl-alpha-D-glucosamine biosynthesis (nucleotide-sugar biosynthesis) in Actinomycetospora cinnamomea.
